Organism: Zymoseptoria brevis. Proteins placed by automatic annotation (unreviewed entries).

Sub-pathway: L-leucine from 3-methyl-2-oxobutanoate
Step 2 of 4: 3-isopropylmalate dehydratase (EC 4.2.1.33). Genes: TI39_contig357g00027 (A0A0F4GPY3)
  (2R,3S)-3-isopropylmalate = (2S)-2-isopropylmalate [RHEA:32287]
Step 3 of 4: 3-isopropylmalate dehydrogenase (EC 1.1.1.85). Genes: TI39_contig352g00032 (A0A0F4GRC8), TI39_contig303g00028 (A0A0F4GUM5)
  (2R,3S)-3-isopropylmalate + NAD(+) = 4-methyl-2-oxopentanoate + CO2 + NADH [RHEA:32271]

Pathway: L-leucine biosynthesis (amino-acid biosynthesis) in Zymoseptoria brevis.
